Predicted complex ADAM10-ADAM15-AGPAT1-ALPG and others
Organism: Homo sapiens
Complex Portal accession: CPX-15107

Components:
- MANBA (Beta-mannosidase, UniProt O00462)
- ADAM10 (Disintegrin and metalloproteinase domain-containing protein 10, UniProt O14672)
- PLXNB2 (Plexin-B2, UniProt O15031)
- CRLF1 (Cytokine receptor-like factor 1, UniProt O75462)
- CLSTN1 (Calsyntenin-1, UniProt O94985)
- NXPH4 (Neurexophilin-4, UniProt O95158)
- GBA1 (Lysosomal acid glucosylceramidase, UniProt P04062)
- GUSB (Beta-glucuronidase, UniProt P08236)
- ALPI (Intestinal-type alkaline phosphatase, UniProt P09923)
- ALPG (Alkaline phosphatase, germ cell type, UniProt P10696)
- PDIA4 (Protein disulfide-isomerase A4, UniProt P13667)
- HSP90B1 (Endoplasmin, UniProt P14625)
- ARSA (Arylsulfatase A, UniProt P15289)
- ARSB (Arylsulfatase B, UniProt P15848)
- NAGA (Alpha-N-acetylgalactosaminidase, UniProt P17050)
- SMPD1 (Sphingomyelin phosphodiesterase, UniProt P17405)
- PAM (Peptidyl-glycine alpha-amidating monooxygenase, UniProt P19021)
- IDS (Iduronate 2-sulfatase, UniProt P22304)
- PCSK6 (Proprotein convertase subtilisin/kexin type 6, UniProt P29122)
- CHRNA5 (Neuronal acetylcholine receptor subunit alpha-5, UniProt P30532)
- GALNS (N-acetylgalactosamine-6-sulfatase, UniProt P34059)
- IDUA (Alpha-L-iduronidase, UniProt P35475)
- PRCP (Lysosomal Pro-X carboxypeptidase, UniProt P42785)
- ECE1 (Endothelin-converting enzyme 1, UniProt P42892)
- MAN2A2 (Alpha-mannosidase 2x, UniProt P49641)
- SERPINH1 (Serpin H1, UniProt P50454)
- SGSH (N-sulphoglucosamine sulphohydrolase, UniProt P51688)
- NAGLU (Alpha-N-acetylglucosaminidase, UniProt P54802)
- LAMB2 (Laminin subunit beta-2, UniProt P55268)
- NOMO3 (BOS complex subunit NOMO3, UniProt P69849)
- B4GALNT1 (Beta-1,4 N-acetylgalactosaminyltransferase 1, UniProt Q00973)
- NAAA (N-acylethanolamine-hydrolyzing acid amidase, UniProt Q02083)
- MFGE8 (Lactadherin, UniProt Q08431)
- MGAT5 (Alpha-1,6-mannosylglycoprotein 6-beta-N-acetylglucosaminyltransferase A, UniProt Q09328)
- ST3GAL4 (CMP-N-acetylneuraminate-beta-galactosamide-alpha-2,3-sialyltransferase 4, UniProt Q11206)
- DNAJC3 (DnaJ homolog subfamily C member 3, UniProt Q13217)
- ADAM15 (Disintegrin and metalloproteinase domain-containing protein 15, UniProt Q13444)
- LAMB3 (Laminin subunit beta-3, UniProt Q13751)
- FAT1 (Protocadherin Fat 1, UniProt Q14517)
- GANAB (Neutral alpha-glucosidase AB, UniProt Q14697)
- MBTPS1 (Membrane-bound transcription factor site-1 protease, UniProt Q14703)
- NOMO1 (BOS complex subunit NOMO1, UniProt Q15155)
- SGCB (Beta-sarcoglycan, UniProt Q16585)
- MAN2A1 (Alpha-mannosidase 2, UniProt Q16706)
- POFUT4 (GDP-fucose protein O-fucosyltransferase 4, UniProt Q495W5)
- EOGT (EGF domain-specific O-linked N-acetylglucosamine transferase, UniProt Q5NDL2)
- CERCAM (Inactive glycosyltransferase 25 family member 3, UniProt Q5T4B2)
- SEL1L3 (Protein sel-1 homolog 3, UniProt Q68CR1)
- GALNT18 (Polypeptide N-acetylgalactosaminyltransferase 18, UniProt Q6P9A2)
- POGLUT2 (Protein O-glucosyltransferase 2, UniProt Q6UW63)
- ARSK (Arylsulfatase K, UniProt Q6UWY0)
- CD109 (CD109 antigen, UniProt Q6YHK3)
- OAF (Out at first protein homolog, UniProt Q86UD1)
- FRAS1 (Extracellular matrix organizing protein FRAS1, UniProt Q86XX4)
- P3H3 (Prolyl 3-hydroxylase 3, UniProt Q8IVL6)
- CHPF (Chondroitin polymerizing factor, non-catalytic subunit, UniProt Q8IZ52)
- LARGE2 (Xylosyl- and glucuronyltransferase LARGE2, UniProt Q8N3Y3)
- POMGNT2 (Protein O-linked-mannose beta-1,4-N-acetylglucosaminyltransferase 2, UniProt Q8NAT1)
- SUMF1 (Formylglycine-generating enzyme, UniProt Q8NBK3)
- POGLUT1 (Protein O-glucosyltransferase 1, UniProt Q8NBL1)
- PCSK9 (Proprotein convertase subtilisin/kexin type 9, UniProt Q8NBP7)
- CHST14 (Carbohydrate sulfotransferase 14, UniProt Q8NCH0)
- PTPRU (Receptor-type tyrosine-protein phosphatase U, UniProt Q92729)
- P3H4 (Endoplasmic reticulum protein SC65, UniProt Q92791)
- PCSK5 (Proprotein convertase subtilisin/kexin type 5, UniProt Q92824)
- EXT2 (Exostosin-2, UniProt Q93063)
- PIGT (GPI-anchor transamidase component PIGT, UniProt Q969N2)
- FKBP10 (Peptidyl-prolyl cis-trans isomerase FKBP10, UniProt Q96AY3)
- ERLEC1 (Endoplasmic reticulum lectin 1, UniProt Q96DZ1)
- IL17RA (Interleukin-17 receptor A, UniProt Q96F46)
- ART5 (Ecto-ADP-ribosyltransferase 5, UniProt Q96L15)
- HS6ST2 (Heparan-sulfate 6-O-sulfotransferase 2, UniProt Q96MM7)
- DCBLD2 (Discoidin, CUB and LCCL domain-containing protein 2, UniProt Q96PD2)
- SDF2 (Stromal cell-derived factor 2, UniProt Q99470)
- LGMN (Legumain, UniProt Q99538)
- AGPAT1 (1-acyl-sn-glycerol-3-phosphate acyltransferase alpha, UniProt Q99943)
- CLSTN3 (Calsyntenin-3, UniProt Q9BQT9)
- LRFN3 (Leucine-rich repeat and fibronectin type-III domain-containing protein 3, UniProt Q9BTN0)
- FUCA2 (Plasma alpha-L-fucosidase, UniProt Q9BTY2)
- CHID1 (Chitinase domain-containing protein 1, UniProt Q9BWS9)
- CNTNAP3 (Contactin-associated protein-like 3, UniProt Q9BZ76)
- EDEM3 (ER degradation-enhancing alpha-mannosidase-like protein 3, UniProt Q9BZQ6)
- TOR3A (Torsin-3A, UniProt Q9H497)
- CHST12 (Carbohydrate sulfotransferase 12, UniProt Q9NRB3)
- CACNA2D2 (Voltage-dependent calcium channel subunit alpha-2/delta-2, UniProt Q9NY47)
- CELSR1 (Cadherin EGF LAG seven-pass G-type receptor 1, UniProt Q9NYQ6)
- UGGT2 (UDP-glucose:glycoprotein glucosyltransferase 2, UniProt Q9NYU1)
- CEMIP2 (Cell surface hyaluronidase CEMIP2, UniProt Q9UHN6)
- PLXNA1 (Plexin-A1, UniProt Q9UIW2)
- JAG2 (Protein jagged-2, UniProt Q9Y219)
- MAN2B2 (Epididymis-specific alpha-mannosidase, UniProt Q9Y2E5)
- LOXL2 (Lysyl oxidase homolog 2, UniProt Q9Y4K0)
- HYOU1 (Hypoxia up-regulated protein 1, UniProt Q9Y4L1)

hu.MAP: huMAP3_09327.1
Evidence: machine learning method evidence used in automatic assertion (ECO:0008004)